Organism: Sphaceloma murrayae. Proteins placed by automatic annotation (unreviewed entries).

Other members. Genes: CAC42_2335 (A0A2K1QIY8)

Pathway: L-alanine degradation via transaminase pathway (amino-acid degradation) in Sphaceloma murrayae.
